Organism: Ancylostoma ceylanicum. Proteins placed by automatic annotation (unreviewed entries).

Member: aldose 1-epimerase (EC 5.1.3.3). Genes: Acey_s0210.g2147 (Y032_0210g2147, A0A016SL98), Acey_s0018.g3565 (Y032_0018g3565, A0A016V3K7)
  alpha-D-glucose = beta-D-glucose [RHEA:10264]
  alpha-D-galactose = beta-D-galactose [RHEA:28675]
Member: UDP-glucose--hexose-1-phosphate uridylyltransferase (EC 2.7.7.12). Genes: Acey_s0191.g1321 (Y032_0191g1321, A0A016SQU6), ANCCEY_08843 (A0A0D6LLI1)
  alpha-D-galactose 1-phosphate + UDP-alpha-D-glucose = alpha-D-glucose 1-phosphate + UDP-alpha-D-galactose [RHEA:13989]
Member: UDP-glucose 4-epimerase (EC 5.1.3.2); UDP-N-acetylglucosamine 4-epimerase (EC 5.1.3.7). Genes: Acey_s0028.g1682 (Y032_0028g1682, A0A016UTJ0), ANCCEY_07290 (A0A0D6LP22)
  UDP-alpha-D-glucose = UDP-alpha-D-galactose [RHEA:22168]
  UDP-N-acetyl-alpha-D-glucosamine = UDP-N-acetyl-alpha-D-galactosamine [RHEA:20517]
Member: aldose 1-epimerase (EC 5.1.3.3). Genes: Acey_s0018.g3565 (Y032_0018g3565, A0A016V2F0), ANCCEY_11275 (A0A0D6LPP7), ANCCEY_01473 (A0A0D6M7G1)
  alpha-D-galactose = beta-D-galactose [RHEA:28675]
Other members. Genes: ANCCEY_11274 (A0A0D6LI60)

Pathway: galactose metabolism (carbohydrate metabolism) in Ancylostoma ceylanicum.
